Organism: Citrus clementina
Source: MapMan bin assignment (PLAZA 5.0)

Component (1):
LOC18055521

Component (1):
LOC18048820

MapMan bin: Carbohydrate metabolism > starch metabolism > biosynthesis > ISA1-ISA2 isoamylase-type starch debranching complex
Identifier: 3.2.2.6
Parent bin: Carbohydrate metabolism > starch metabolism > biosynthesis
Child terms with annotated genes: Carbohydrate metabolism > starch metabolism > biosynthesis > ISA1-ISA2 isoamylase-type starch debranching complex > component ISA1 (1); Carbohydrate metabolism > starch metabolism > biosynthesis > ISA1-ISA2 isoamylase-type starch debranching complex > component ISA2 (1)
